# Arginine and proline metabolism - Roseburia intestinalis XB6B4
KEGG pathway rix00330
Organism: Roseburia intestinalis XB6B4 (Prokaryotes > Bacteria > Clostridia > Roseburia)
The steps and any description are KEGG's general ones. This genome's genes are matched to them by orthology.
Class: Metabolism > Amino acid metabolism

Proline biosynthesis, glutamate => proline (module M00015, complete in this genome)
1. L-Glutamate => L-Glutamyl 5-phosphate. ATP + L-Glutamate <=> ADP + L-Glutamyl 5-phosphate (R00239, EC 2.7.2.11). Catalysed by glutamate 5-kinase: RO1_13290.
2. L-Glutamyl 5-phosphate => L-Glutamate 5-semialdehyde. L-Glutamate 5-semialdehyde + Orthophosphate + NADP+ <=> L-Glutamyl 5-phosphate + NADPH + H+ (R03313, EC 1.2.1.41). Catalysed by glutamate-5-semialdehyde dehydrogenase: RO1_13320.
3. L-Glutamate 5-semialdehyde <=> (S)-1-Pyrroline-5-carboxylate. L-Glutamate 5-semialdehyde <=> (S)-1-Pyrroline-5-carboxylate + H2O (R03314). Non-enzymatic.
4. (S)-1-Pyrroline-5-carboxylate <=> L-Proline. L-Proline + NADP+ <=> (S)-1-Pyrroline-5-carboxylate + NADPH + H+ (R01251, EC 1.5.1.2). Catalysed by pyrroline-5-carboxylate reductase: RO1_21240.

Polyamine biosynthesis, arginine => agmatine => putrescine => spermidine (module M00133, partly present)
1. L-Arginine => Agmatine. L-Arginine <=> Agmatine + CO2 (R00566, EC 4.1.1.19). Catalysed by arginine decarboxylase: RO1_05600, RO1_30780.
2. Agmatine => Putrescine. Reaction R01157. No gene is listed for this step.
3. New starting compound: S-Adenosyl-L-methionine => S-Adenosylmethioninamine. Reaction R00178. No gene is listed for this step.
4. S-Adenosylmethioninamine + Putrescine => Spermidine. S-Adenosylmethioninamine + Putrescine <=> 5'-Methylthioadenosine + Spermidine (R01920, EC 2.5.1.16). Catalysed by spermidine synthase: RO1_05610.

Further reactions
- (S)-1-Pyrroline-5-carboxylate <=> L-Proline. L-Proline + NAD+ <=> (S)-1-Pyrroline-5-carboxylate + NADH + H+ (R01248, EC 1.5.1.2). Catalysed by pyrroline-5-carboxylate reductase: RO1_21240.
- Agmatine => N-Carbamoylputrescine. Agmatine + H2O <=> N-Carbamoylputrescine + Ammonia (R01416, EC 3.5.3.12). Catalysed by agmatine deiminase: RO1_05640.
- N-Carbamoylputrescine => Putrescine. N-Carbamoylputrescine + H2O <=> Putrescine + CO2 + Ammonia (R01152, EC 3.5.1.53). Catalysed by N-carbamoylputrescine amidase: RO1_05650.
- Agmatine => N1-[(S)-3-amino-3-carboxypropyl]agmatine. N1-[(S)-3-amino-3-carboxypropyl]agmatine + NADP+ + H2O <=> Agmatine + L-Aspartate 4-semialdehyde + NADPH + H+ (R13291, EC 1.5.1.55). Catalysed by carboxyaminopropylagmatine dehydrogenase: RO1_05620.
- Creatinine <=> Creatine. Creatinine + H2O <=> Creatine (R01884, EC 3.5.2.10). Catalysed by creatinine amidohydrolase: RO1_34360.
- N-Methylhydantoin <=> N-Carbamoylsarcosine. ATP + N-Methylhydantoin + 2 H2O <=> ADP + Orthophosphate + N-Carbamoylsarcosine (R03187, EC 3.5.2.14). Catalysed by N-methylhydantoinase A: RO1_11930.
- L-1-Pyrroline-3-hydroxy-5-carboxylate => Hydroxyproline. Hydroxyproline + NAD+ <=> L-1-Pyrroline-3-hydroxy-5-carboxylate + NADH + H+ (R03291, EC 1.5.1.2). Catalysed by pyrroline-5-carboxylate reductase: RO1_21240.
- L-1-Pyrroline-3-hydroxy-5-carboxylate => Hydroxyproline. Hydroxyproline + NADP+ <=> L-1-Pyrroline-3-hydroxy-5-carboxylate + NADPH + H+ (R03293, EC 1.5.1.2). Catalysed by pyrroline-5-carboxylate reductase: RO1_21240.
- L-erythro-4-Hydroxyglutamate => (4R)-4-Hydroxy-2-oxoglutarate. L-erythro-4-Hydroxyglutamate + 2-Oxoglutarate <=> (4R)-4-Hydroxy-2-oxoglutarate + L-Glutamate (R05052, EC 2.6.1.1). Catalysed by aspartate aminotransferase: RO1_26550.

Modules complete in this genome
- Proline biosynthesis, glutamate => proline (M00015)
